Pathway: Pentose and glucuronate interconversions - Wielerella bovis
KEGG pathway wbo00040
Organism: Wielerella bovis (Prokaryotes > Bacteria > Betaproteobacteria > Wielerella)
Projected from a reference pathway through KEGG orthologs, so not all of it need apply to this organism.
Class: Metabolism > Carbohydrate metabolism

[Reactions]
D-Xylulose <=> D-Xylulose 5-phosphate. ATP + D-Xylulose <=> ADP + D-Xylulose 5-phosphate (R01639, EC 2.7.1.17). Catalysed by xylulokinase: xylB (MIS45_02600).
D-Glucose 1-phosphate => UDP-glucose. UTP + D-Glucose 1-phosphate <=> Diphosphate + UDP-glucose (R00289, EC 2.7.7.9). Catalysed by UTP--glucose-1-phosphate uridylyltransferase: galU (MIS45_01900).
D-Ribulose 5-phosphate <=> D-Xylulose 5-phosphate (R01529, EC 5.1.3.1). Catalysed by ribulose-phosphate 3-epimerase: rpe (MIS45_04590).
D-Ribitol 5-phosphate <=> D-Ribulose 5-phosphate. D-Ribitol 5-phosphate + NADP+ <=> D-Ribulose 5-phosphate + NADPH + H+ (R01525, EC 1.1.1.405). Catalysed by ribitol-5-phosphate 2-dehydrogenase (NADP+) / D-ribitol-5-phosphate cytidylyltransferase: MIS45_03430.
D-Ribitol 5-phosphate <=> CDP-ribitol. CTP + D-Ribitol 5-phosphate <=> Diphosphate + CDP-ribitol (R02921, EC 2.7.7.40). Catalysed by ribitol-5-phosphate 2-dehydrogenase (NADP+) / D-ribitol-5-phosphate cytidylyltransferase: MIS45_03430.
D-Arabitol <=> D-Xylulose. D-Arabitol + NAD+ <=> D-Xylulose + NADH + H+ (R05604, EC 1.1.1.11). Catalysed by D-arabinitol 4-dehydrogenase: MIS45_02610.
